A KEGG organism pathway
Organism: Macaca mulatta (rhesus monkey) (Eukaryotes > Animals > Mammals > Primates)
Derived from the reference map by orthology, which does not show that the pathway is active here.

Interactions and regulation (reference wiring, genes placed by orthology)
Key: -> activation, -| inhibition, => induced expression, =| repressed expression, --- binding, -+- dissociation, ..> indirect effect, -/- lost interaction, ... state change.
SHH -| PTCH1
TP53 -/- CDKN1A; GADD45G/GADD45A/GADD45B; BAX; BAK1/114675515 [BAK]; DDB2/114672263 [DDB2]; POLK
SMO -> SUFU
SUFU -/- GLI1/GLI2/GLI3
GLI1/GLI2/GLI3 => BMP2/BMP4; HHIP; GLI1; PTCH1/PTCH2; WNT2 group (WNT2, WNT2B, WNT3A, WNT3, WNT4, WNT5A, WNT5B, WNT6, WNT7A, WNT7B, WNT8B, WNT8A, WNT9A, WNT9B, WNT10A, WNT10B, WNT11, WNT16, WNT1)
WNT2 group -> FZD2 group (FZD2, FZD3, FZD4, FZD8, FZD5, FZD6, FZD7, FZD1, FZD9, FZD10)
FZD2 group -> DVL3/DVL1/DVL2
DVL3/DVL1/DVL2 -| GSK3B
GSK3B -| CTNNB1
CTNNB1 -> TCF7 group (TCF7, TCF7L1, TCF7L2, LEF1)
KIF7 --- SUFU

Genes
WNT2 (704991): protein Wnt-2 precursor [K00182]
WNT2B (705773): protein Wnt-2b [K00182]
WNT3A (696200): protein Wnt-3a [K00312]
WNT3 (716909): proto-oncogene Wnt-3 [K00312]
WNT4 (707864): protein Wnt-4 isoform X1 [K00408]
WNT5A (705692): protein Wnt-5a isoform X2 [K00444]
WNT5B (721685): protein Wnt-5b [K00444]
WNT6 (700573): protein Wnt-6 isoform X1 [K00445]
WNT7A (693419): protein Wnt-7a [K00572]
WNT7B (713864): protein Wnt-7b isoform X2 [K00572]
WNT8B (710242): protein Wnt-8b [K00714]
WNT8A (713764): protein Wnt-8a [K00714]
WNT9A (696326): protein Wnt-9a isoform X1 [K01064]
WNT9B (716877): protein Wnt-9b [K01064]
WNT10A (700692): protein Wnt-10a [K01357]
WNT10B (708906): protein Wnt-10b precursor [K01357]
WNT11 (696845): protein Wnt-11 isoform X2 [K01384]
WNT16 (694069): protein Wnt-16 isoform X1 [K01558]
APC (693443): adenomatous polyposis coli protein isoform X1 [K02085]
APC2 (707345): adenomatous polyposis coli protein 2 isoform X1 [K02085]
CTNNB1 (574265): catenin beta-1 [K02105]
AXIN1 (100424087): axin-1 isoform X1 [K02157]
BAX (718948): apoptosis regulator BAX [K02159]
FZD2 (712381): frizzled-2 [K02235]
FZD3 (713839): frizzled-3 precursor [K02329]
DVL3 (100423838): segment polarity protein dishevelled homolog DVL-3 isoform X1 [K02353]
DVL1 (705864): segment polarity protein dishevelled homolog DVL-1 isoform X1 [K02353]
DVL2 (714381): segment polarity protein dishevelled homolog DVL-2 [K02353]
FZD4 (704754): frizzled-4 precursor [K02354]
FZD8 (708368): frizzled-8 [K02375]
FZD5 (710796): frizzled-5 [K02375]
FZD6 (694625): frizzled-6 precursor [K02376]
FZD7 (703064): frizzled-7 [K02432]
FZD1 (703942): frizzled-1 [K02432]
TCF7 (710234): transcription factor 7 isoform X3 [K02620]
FZD9 (716392): frizzled-9 [K02842]
FZD10 (717812): frizzled-10 [K02842]
GSK3B (713114): glycogen synthase kinase-3 beta isoform X1 [K03083; EC 2.7.11.26]
WNT1 (709009): proto-oncogene Wnt-1 [K03209]
POLK (705713): DNA polymerase kappa isoform X1 [K03511; EC 2.7.7.7]
AXIN2 (718566): axin-2 isoform X1 [K04385]
GADD45G (697835): growth arrest and DNA damage-inducible protein GADD45 gamma [K04402]
GADD45A (701054): growth arrest and DNA damage-inducible protein GADD45 alpha [K04402]
GADD45B (711257): growth arrest and DNA damage-inducible protein GADD45 beta [K04402]
TP53 (716170): cellular tumor antigen p53 [K04451]
TCF7L1 (694560): transcription factor 7-like 1 isoform X2 [K04490]
TCF7L2 (701759): transcription factor 7-like 2 isoform X9 [K04491]
LEF1 (695776): lymphoid enhancer-binding factor 1 isoform X3 [K04492]
BMP4 (694618): bone morphogenetic protein 4 isoform X1 [K04662]
PTCH1 (718751): protein patched homolog 1 isoform X1 [K06225]
SMO (701334): smoothened homolog isoform X2 [K06226]
SUFU (713576): suppressor of fused homolog [K06229]
GLI3 (702494): transcriptional activator GLI3 isoform X1 [K06230]
HHIP (701205): hedgehog-interacting protein precursor [K06231]
CDKN1A (719199): cyclin-dependent kinase inhibitor 1 [K06625]
114672263: DNA damage-binding protein 2 [K10140]
DDB2 (713813): DNA damage-binding protein 2 [K10140]
PTCH2 (100428949): protein patched homolog 2 isoform X2 [K11101]
SHH (716553): sonic hedgehog protein [K11988]
114675515: bcl-2 homologous antagonist/killer-like [K14021]
BAK1 (706534): bcl-2 homologous antagonist/killer [K14021]
GLI1 (714843): zinc finger protein GLI1 isoform X1 [K16797]
GLI2 (705877): zinc finger protein GLI2 [K16798]
KIF7 (706132): kinesin-like protein KIF7 isoform X1 [K18806]
BMP2 (718330): bone morphogenetic protein 2 [K21283]

The pathway described above: Basal cell carcinoma - Macaca mulatta (rhesus monkey)
KEGG pathway mcc05217
Class: Human Diseases > Cancer: specific types

Cancer of the skin is the most common cancer in Caucasians and basal cell carcinomas (BCC) account for 90% of all skin cancers. The vast majority of BCC cases are sporadic, though there is a rare familial syndrome basal cell nevus syndrome (BCNS, or Gorlin syndrome) that predisposes to development of BCC. In addition, there is strong epidemiological and genetic evidence that demonstrates UV exposure as a risk factor of prime importance. The development of basal cell carcinoma is associated with constitutive activation of sonic hedgehog signaling. The mutations in SMOH, PTCH1, and SHH in BCCs result in continuous activation of target genes. At a cellular level, sonic hedgehog signaling promotes cell proliferation. Mutations in TP53 are also found with high frequency (>50%) in sporadic BCC.
